One subsystem of AGORA2 Staphylococcus saprophyticus subsp saprophyticus KACC 16562, a genome-scale metabolic model of Staphylococcus saprophyticus subsp saprophyticus KACC 16562, version 2.01: 13 reactions and 22 genes.

- 2 Acetyl-CoA ⇌ Acetoacetyl-CoA + Coenzyme A in the cytosol. Acetyl Coenzyme A C-Acetyltransferase (EC 2.3.1.9), encoded by (SSME_RS12715 or SSME_RS11260 or SSME_RS01595 or WP_002482281.1) or (WP_002484357.1 or WP_002484086.1 or SSME_RS11260 or SSME_RS01595).
- chorismate + L-glutamine → anthranilate + L-glutamate + proton + Pyruvate in the cytosol. anthranilate synthase (EC 4.1.3.27), encoded by SSME_RS07490 and SSME_RS07485.
- anthranilate + 5-Phospho-alpha-D-ribose 1-diphosphate → Diphosphate + N-(5-Phospho-D-ribosyl)anthranilate in the cytosol. anthranilate phosphoribosyltransferase (EC 2.4.2.18), encoded by WP_002483346.1 or SSME_RS07480.
- N-(5-Phospho-D-ribosyl)anthranilate ⇌ 1-(2-Carboxyphenylamino)-1-deoxy-D-ribulose 5-phosphate in the cytosol. phosphoribosylanthranilate isomerase (EC 5.3.1.24), encoded by WP_002483344.1 or SSME_RS07470.
- 1-(2-Carboxyphenylamino)-1-deoxy-D-ribulose 5-phosphate + proton → C-(3-Indolyl)-glycerol 3-phosphate + Carbon dioxide + Water in the cytosol. indole-3-glycerol-phosphate synthase (EC 4.1.1.48), encoded by SSME_RS07475.
- C-(3-Indolyl)-glycerol 3-phosphate + L-serine → Glyceraldehyde 3-phosphate + Water + L-tryptophan in the cytosol. tryptophan synthase (indoleglycerol phosphate) (EC 4.2.1.20), encoded by (SSME_RS07460 and SSME_RS07465) or SSME_RS05980.
- C-(3-Indolyl)-glycerol 3-phosphate ⇌ Glyceraldehyde 3-phosphate + Indole in the cytosol. (1S,2R)-1-C-(indol-3-yl)glycerol 3-phosphate (EC 4.2.1.20), encoded by (SSME_RS07465 and SSME_RS07460) or SSME_RS05980.
- Indole + L-serine → Water + L-tryptophan in the cytosol. tryptophan synthase (indole) (EC 4.2.1.122, 4.2.1.20), encoded by (SSME_RS07460 and SSME_RS07465) or SSME_RS05980.
- chorismate + Ammonium → anthranilate + Water + proton + Pyruvate in the cytosol. anthranilate synthase 2 (EC 4.1.3.27), encoded by SSME_RS07490 and SSME_RS07485.
- 5-(beta-Formylethyl)-4,6-dihydroxypicolinate + Water + Nicotinamide adenine dinucleotide phosphate ⇌ 5-(beta-Carboxyethyl)-4,6-dihydroxypicolinate + 2 proton + Nicotinamide adenine dinucleotide phosphate - reduced in the cytosol. 5-(2-Formylethyl)-4,6-dihydroxypicolinate: NADP+ Oxidoreductase, encoded by SSME_RS07375 or WP_002483325.1.
- 5-(beta-Formylethyl)-4,6-dihydroxypicolinate + Water + Nicotinamide adenine dinucleotide ⇌ 5-(beta-Carboxyethyl)-4,6-dihydroxypicolinate + 2 proton + Nicotinamide adenine dinucleotide - reduced in the cytosol. 5-(2-Formylethyl)-4,6-dihydroxypicolinate: NAD+ Oxidoreductase, encoded by WP_002483325.1 or SSME_RS07375.
- 2 3-hydroxyanthranilate + 4 O2 → Cinnavalininate + 2 Hydrogen peroxide + 4 proton + 2 superoxide in the cytosol. Catalase (EC 1.11.1.6), encoded by SSME_RS07705 or WP_002483391.1.
- cis,cis-2-amino-3-(3-oxoprop-1-enyl)but-2-enedioate + proton → 2-aminomuconate 6-semialdehyde(1-) + Carbon dioxide in the cytosol. Picolinic Acid Decarboxylase (EC 4.1.1.45), encoded by WP_002482909.1_A or WP_002482909.1_B.

Subsystem: Tryptophan metabolism